Glycogen biosynthesis in Micromonospora narathiwatensis

Class: Glycan biosynthesis. Proteins placed by automatic annotation (unreviewed entries).

Member: glucose-1-phosphate adenylyltransferase (EC 2.7.7.27). Genes: glgC (GA0070621_0638, A0A1A8Z5S6)
  alpha-D-glucose 1-phosphate + ATP + H(+) = ADP-alpha-D-glucose + diphosphate [RHEA:12120]
Other members. Genes: glgB (GA0070621_0635, A0A1A8Z640)
